Tricarboxylic acid cycle in Vibrio nigripulchritudo

Class: Carbohydrate metabolism. Proteins placed by automatic annotation (unreviewed entries).

Sub-pathway: isocitrate from oxaloacetate
Step 1 of 2: citrate synthase (unknown stereospecificity) (EC 2.3.3.16); citrate (Si)-synthase (EC 2.3.3.1). Genes: gltA (VIBNI_A2569, U4K7P8)
  oxaloacetate + acetyl-CoA + H2O = citrate + CoA + H(+) [RHEA:16845]
Step 1 of 2: citrate synthase (unknown stereospecificity) (EC 2.3.3.16); citrate (Si)-synthase (EC 2.3.3.1); 2-methylcitrate synthase (EC 2.3.3.5). Genes: prpC (VIBNI_A1831, U4K5Q8)
  oxaloacetate + acetyl-CoA + H2O = citrate + CoA + H(+) [RHEA:16845]
  propanoyl-CoA + oxaloacetate + H2O = (2S,3S)-2-methylcitrate + CoA + H(+) [RHEA:23780]
Step 2 of 2: aconitate hydratase (EC 4.2.1.3); 2-methylisocitrate dehydratase (EC 4.2.1.99). Genes: acnB (VIBNI_A2842, U4KGQ7)
  citrate = D-threo-isocitrate [RHEA:10336]
  (2S,3R)-3-hydroxybutane-1,2,3-tricarboxylate = 2-methyl-cis-aconitate + H2O [RHEA:17941]

Sub-pathway: succinate from succinyl-CoA (ligase route)
Step 1 of 1: succinate--CoA ligase (ADP-forming) (EC 6.2.1.5); succinate--CoA ligase (GDP-forming) (EC 6.2.1.4). Genes: sucC (VIBNI_A2561, U4K7I1), sucD (VIBNI_A2560, U4KGE0)
  succinate + ATP + CoA = succinyl-CoA + ADP + phosphate [RHEA:17661]
  GTP + succinate + CoA = succinyl-CoA + GDP + phosphate [RHEA:22120]

Sub-pathway: fumarate from succinate (eukaryal route)
Step 1 of 1: succinate dehydrogenase (EC 1.3.5.1). Genes: sdhA (VIBNI_A2565, U4KGE2)
  a quinone + succinate = fumarate + a quinol [RHEA:40523]

Sub-pathway: (S)-malate from fumarate
Step 1 of 1: fumarate hydratase (EC 4.2.1.2). Genes: fumC1 (VIBNI_B0982, U4K666)
  (S)-malate = fumarate + H2O [RHEA:12460]

Not placed at a step:
Other members. Genes: sdhD (VIBNI_A2566, U4K7I6)
